A KEGG organism pathway
Organism: Hypericibacter adhaerens (Prokaryotes > Bacteria > Alphaproteobacteria > Hypericibacter)
Projected from a reference pathway through KEGG orthologs, so not all of it need apply to this organism.

## Reactions
- Urea => CO2. Urea + H2O <=> CO2 + 2 Ammonia (R00131, EC 3.5.1.5). Catalysed by urease subunit alpha: ureC (FRZ61_27890); urease subunit beta: ureB (FRZ61_27900); urease subunit gamma: ureA (FRZ61_27910).
- Urea => HCO3-. Urea + 2 H2O <=> HCO3- + 2 Ammonia (R13420, EC 3.5.1.5). Catalysed by urease subunit alpha: ureC; urease subunit beta: ureB; urease subunit gamma: ureA.
- Biuret => Urea-1-carboxylate. Biuret + H2O <=> Urea-1-carboxylate + Ammonia (R05563, EC 3.5.1.84). Catalysed by biuret amidohydrolase: FRZ61_44650.

This pathway is Atrazine degradation - Hypericibacter adhaerens.
KEGG pathway hadh00791
Class: Metabolism > Xenobiotics biodegradation and metabolism
